# Homologous recombination - Rathayibacter oskolensis
KEGG pathway roe03440
Organism: Rathayibacter oskolensis (Prokaryotes > Bacteria > Actinomycetota > Rathayibacter)
Projected from a reference pathway through KEGG orthologs, so not all of it need apply to this organism.
Class: Genetic Information Processing > Replication and repair

Genes
  Q0F99_07810: single-stranded DNA-binding protein [K03111]
  Q0F99_18665: single-stranded DNA-binding protein [K03111]
  recF (Q0F99_07920): DNA replication/repair protein RecF [K03629]
  recR (Q0F99_13620): recombination mediator RecR [K06187]
  ruvA (Q0F99_16975): Holliday junction branch migration protein RuvA [K03550]
  dnaN (Q0F99_07910): DNA polymerase III subunit beta [K02338; EC 2.7.7.7]
  Q0F99_20200: DNA polymerase III subunit delta [K02340; EC 2.7.7.7]
